MapMan bin: Protein biosynthesis > ribosome biogenesis > rRNA biosynthesis > post-transcriptional rRNA modification > methylation > rRNA adenosine dimethylase (DIM1B)
Species: Cucumis sativus L.
Database: MapMan bin assignment (PLAZA 5.0)
Identifier: 17.1.1.2.1.2
Parent bin: Protein biosynthesis > ribosome biogenesis > rRNA biosynthesis > post-transcriptional rRNA modification > methylation

Genes assigned to this bin (1):
- CsaV3_6G046750
